AGORA2 Actinomyces urogenitalis DSM 15434: NAD metabolism
Organism: Actinomyces urogenitalis DSM 15434
12 reactions and 11 genes.

reaction | equation | compartment | EC | gene rule | PMID
NAD Kinase | ATP + NAD+ -> ADP + H+ + NADP+ | cytosol | 2.7.1.23 | g.1979.peg.1870 | -
NAD kinase (dTTP) | dTTP + NAD+ -> dTDP + H+ + NADP+ | cytosol | 2.7.1.23 | g.1979.peg.1870 | -
nicotinamide-nucleotide adenylyltransferase | ATP + H+ + NMN -> NAD+ + Diphosphate | cytosol | 2.7.7.1, 2.7.7.18 | g.1979.peg.1213 | -
NMN phosphatase | ADP + H+ + NMN -> ATP + N-Ribosylnicotinamide | cytosol | 3.1.3.2 | g.1979.peg.606 | -
Purine-Nucleoside Phosphorylase | phosphate + N-Ribosylnicotinamide <-> H+ + Nicotinamide + alpha-D-Ribose 1-phosphate | cytosol | 2.4.2.-, 2.4.2.1 | g.1979.peg.1098 or g.1979.peg.730 or g.1979.peg.1735 | -
nicotinamidase | H2O + Nicotinamide -> Nicotinate + Ammonium | cytosol | 3.5.1.19 | g.1979.peg.2064 | -
NAPRTase | H+ + Nicotinate + 5-Phospho-alpha-D-ribose 1-diphosphate -> Nicotinate D-ribonucleotide + Diphosphate | cytosol | 2.4.2.11 | g.1979.peg.294 | -
Nicotinate-Nucleotide Adenylyltransferase | ATP + H+ + Nicotinate D-ribonucleotide -> Deamino-NAD+ + Diphosphate | cytosol | 2.7.7.1, 2.7.7.18 | 525246.3.2116.peg | -
NAD synthase (nh3) | ATP + Deamino-NAD+ + Ammonium -> AMP + H+ + NAD+ + Diphosphate | cytosol | 6.3.1.5, 6.3.5.1 | 525246.3.587.peg | -
NAD Synthase (Glutamine-Hydrolysing) | ATP + Deamino-NAD+ + L-glutamine + H2O -> AMP + L-glutamate + H+ + NAD+ + Diphosphate | cytosol | 6.3.5.1 | g.1979.peg.1010 | -
Nicotinate-nucleotide dimethylbenzimidazole phosphoribosyltransferase | 5,6-Dimethylbenzimidazole + Nicotinate D-ribonucleotide -> N1-(5-Phospho-alpha-D-ribosyl)-5,6-dimethylbenzimidazole + H+ + Nicotinate | cytosol | 2.4.2.21 | - | -
nucleotide phosphatase | H+ + Nicotinate + alpha-D-Ribose 1-phosphate <-> Nicotinate D-ribonucleoside + phosphate | cytosol | 2.4.2.1 | g.1979.peg.730 or g.1979.peg.1098 or g.1979.peg.1735 | -

Genes: g.1979.peg.1870, 525246.3.587.peg, g.1979.peg.1010, g.1979.peg.294, g.1979.peg.1213, g.1979.peg.606, g.1979.peg.2064, 525246.3.2116.peg, g.1979.peg.730, g.1979.peg.1098, g.1979.peg.1735